Pathway: Two-component system - Sediminibacillus dalangtanensis
KEGG pathway sedd02020
Organism: Sediminibacillus dalangtanensis (Prokaryotes > Bacteria > Bacilli > Sediminibacillus)
Derived from the reference map by orthology, which does not show that the pathway is active here.
Class: Environmental Information Processing > Signal transduction

Interactions and regulation (reference wiring, genes placed by orthology):
Key: -> activation, -| inhibition, => induced expression, =| repressed expression, --- binding, -+- dissociation, ..> indirect effect, -/- lost interaction, ... state change.
Orthophosphate is linked to ERJ70_12540 [phoR]/ERJ70_18610 [phoR] (relation type not given)
ERJ70_12540 [phoR]/ERJ70_18610 [phoR] -> ERJ70_12545 [phoB1] (phosphorylation)
ERJ70_12545 [phoB1] => ERJ70_05215 [ALP]/ERJ70_15460 [ALP]
ERJ70_01365 [cssR] => ERJ70_04020 [degP]/ERJ70_07990 [degP]
ERJ70_14505 [degS] -> ERJ70_14500 [degU]/ERJ70_15515 [degU] (phosphorylation)
Bacitracin/Ramoplanin A2/Vancomycin is linked to ERJ70_04555 [liaS]/ERJ70_17805 [liaS] (relation type not given)
ERJ70_04555 [liaS]/ERJ70_17805 [liaS] -> ERJ70_04560 [liaR]/ERJ70_17800 [liaR] (phosphorylation)
ERJ70_04560 [liaR]/ERJ70_17800 [liaR] => ERJ70_17820 [liaI]; ERJ70_17815 [liaH]; ERJ70_04555 [liaS]/ERJ70_17805 [liaS]; ERJ70_04560 [liaR]/ERJ70_17800 [liaR]
ERJ70_05685 [desK] -> ERJ70_05690 [desR] (phosphorylation)
ERJ70_05690 [desR] => ERJ70_05680 [FAD6]
Oxygen is linked to ERJ70_10510 [resE] (relation type not given)
ERJ70_10510 [resE] -> ERJ70_01850 [resD]/ERJ70_10515 [resD] (phosphorylation)
walK -> ERJ70_18890 [vicR] (phosphorylation)
Bacitracin is linked to ERJ70_18480 [bceS] (relation type not given)
ERJ70_18480 [bceS] -> ERJ70_18475 [bceR] (phosphorylation)
ERJ70_18475 [bceR] => ERJ70_18485 [bceA]; ERJ70_18490 [bceB]
rpoN => ERJ70_12090 [pilA]
the complex of ERJ70_09025 [cheA] + ERJ70_03845 [mcp] group (ERJ70_03845 [mcp], ERJ70_06030 [mcp], ERJ70_12880 [mcp], ERJ70_13640 [mcp], ERJ70_15510 [mcp], ERJ70_16260 [mcp], ERJ70_17210 [mcp], ERJ70_18360 [mcp], ERJ70_18560 [mcp]) + ERJ70_09030 [cheW]/ERJ70_15590 [cheW] -> ERJ70_08975 [cheY]/ERJ70_09440 [cheY]/ERJ70_15585 [cheY]; cheB (phosphorylation)
cheB -| ERJ70_03845 [mcp] group (demethylation)
ERJ70_10295 [cheR] -> ERJ70_03845 [mcp] group (methylation)
ERJ70_09455 [kinA] -> ERJ70_17285 [spo0F] (phosphorylation)
ERJ70_17285 [spo0F] -> ERJ70_11995 [spo0B] (phosphorylation)
ERJ70_11995 [spo0B] -> spo0A (phosphorylation)
Magnesium cation/Citrate is linked to ERJ70_15895 [citS] (relation type not given)
ERJ70_15895 [citS] -> ERJ70_15890 [citT] (phosphorylation)
ERJ70_07395 [yesM] group (ERJ70_07395 [yesM], ERJ70_07450 [yesM], ERJ70_14685 [yesM], ERJ70_15405 [yesM], ERJ70_16580 [yesM]) -> ERJ70_07400 [yesN] group (ERJ70_07400 [yesN], ERJ70_07455 [yesN], ERJ70_14680 [yesN], ERJ70_16585 [yesN]) (phosphorylation)
flgM -| ERJ70_09045 [fliA]

Genes:
ERJ70_12540: PAS domain S-box protein [K07636; EC 2.7.13.3]
ERJ70_18610: two-component sensor histidine kinase [K07636; EC 2.7.13.3]
ERJ70_12545: response regulator [K07658]
ERJ70_05215: alkaline phosphatase [K01077; EC 3.1.3.1]
ERJ70_15460: alkaline phosphatase [K01077; EC 3.1.3.1]
pstS (ERJ70_11330): phosphate ABC transporter substrate-binding protein PstS family protein [K02040]
ERJ70_01365: response regulator [K07770]
ERJ70_04020: trypsin-like serine protease [K04771; EC 3.4.21.107]
ERJ70_07990: trypsin-like serine protease [K04771; EC 3.4.21.107]
ERJ70_14440: flagellin [K02406]
ERJ70_09045: FliA/WhiG family RNA polymerase sigma factor [K02405]
motP (ERJ70_12815): flagellar motor protein MotP [K02556]
motA (ERJ70_15095): flagellar motor stator protein MotA [K02556]
ERJ70_09755: C4-dicarboxylate ABC transporter permease [K07793]
ERJ70_15875: tripartite tricarboxylate transporter permease [K07793]
ERJ70_15880: tripartite tricarboxylate transporter TctB family protein [K07794]
ERJ70_09760: tripartite tricarboxylate transporter substrate binding protein [K07795]
ERJ70_10510: HAMP domain-containing protein [K07651; EC 2.7.13.3]
ERJ70_01850: response regulator [K07775]
ERJ70_10515: response regulator [K07775]
ERJ70_08260: heme
walK (ERJ70_18885): cell wall metabolism sensor histidine kinase WalK [K07652; EC 2.7.13.3]
ERJ70_18890: response regulator [K07668]
dnaA (ERJ70_19070): chromosomal replication initiator protein DnaA [K02313]
ERJ70_18480: sensor histidine kinase [K11629; EC 2.7.13.3]
ERJ70_18475: response regulator [K11630]
ERJ70_18485: ATP-binding cassette domain-containing protein [K11631]
ERJ70_18490: FtsX-like permease family protein [K11632]
ERJ70_02450: HAMP domain-containing protein [K18345; EC 2.7.13.3]
ERJ70_01965: D-Ala-D-Ala carboxypeptidase VanY [K07260; EC 3.4.17.14]
ERJ70_04350: D-alanyl-D-alanine carboxypeptidase family protein [K07260; EC 3.4.17.14]
ERJ70_09455: PAS domain S-box protein [K02491; EC 2.7.13.3]
ERJ70_13260: kinase [K06347]
ERJ70_17285: response regulator [K02490]
ERJ70_11995: hypothetical protein [K06375; EC 2.7.-.-]
spo0A (ERJ70_11000): sporulation transcription factor Spo0A [K07699]
ERJ70_15895: PAS domain-containing protein [K11637; EC 2.7.13.3]
ERJ70_15890: response regulator [K11638]
ERJ70_14095: response regulator [K11692]
ERJ70_12610: NAD-dependent malic enzyme [K00027; EC 1.1.1.38]
csrA (ERJ70_14445): carbon storage regulator CsrA [K03563]
ERJ70_14505: histidine kinase [K07777; EC 2.7.13.3]
ERJ70_14500: response regulator [K07692]
ERJ70_15515: DNA-binding response regulator [K07692]
ERJ70_05685: sensor histidine kinase [K07778; EC 2.7.13.3]
ERJ70_05690: response regulator [K07693]
ERJ70_05680: fatty acid desaturase [K10255; EC 1.14.19.23, 1.14.19.45]
ERJ70_04555: sensor histidine kinase [K11617; EC 2.7.13.3]
ERJ70_17805: sensor histidine kinase [K11617; EC 2.7.13.3]
ERJ70_04560: response regulator [K11618]
ERJ70_17800: response regulator [K11618]
ERJ70_17820: flagellar basal body rod protein [K11619]
ERJ70_17815: PspA/IM30 family protein [K11620]
ERJ70_04550: hypothetical protein [K11622]
ERJ70_17810: cell wall-active antibiotics response protein [K11622]
glnA (ERJ70_09385): type I glutamate--ammonia ligase [K01915; EC 6.3.1.2]
ERJ70_15240: acetyl-CoA C-acyltransferase [K00626; EC 2.3.1.9]
ERJ70_17330: acetyl-CoA C-acetyltransferase [K00626; EC 2.3.1.9]
rpoN (ERJ70_03545): RNA polymerase factor sigma-54 [K03092]
ERJ70_12090: prepilin-type N-terminal cleavage/methylation domain-containing protein [K02650]
ERJ70_10295: chemotaxis protein CheR [K00575; EC 2.1.1.80]
ERJ70_03845: HAMP domain-containing protein [K03406]
ERJ70_06030: HAMP domain-containing protein [K03406]
ERJ70_12880: HAMP domain-containing protein [K03406]
ERJ70_13640: HAMP domain-containing protein [K03406]
ERJ70_15510: HAMP domain-containing protein [K03406]
ERJ70_16260: HAMP domain-containing protein [K03406]
ERJ70_17210: HAMP domain-containing protein [K03406]
ERJ70_18360: HAMP domain-containing protein [K03406]
ERJ70_18560: hypothetical protein [K03406]
ERJ70_09030: chemotaxis protein CheW [K03408]
ERJ70_15590: chemotaxis protein CheW [K03408]
ERJ70_09025: chemotaxis protein CheA [K03407; EC 2.7.13.3]
ERJ70_08975: response regulator [K03413]
ERJ70_09440: response regulator [K03413]
ERJ70_15585: response regulator [K03413]
cheB (ERJ70_09020): chemotaxis-specific protein-glutamate methyltransferase CheB [K03412; EC 3.1.1.61, 3.5.1.44]
ERJ70_07960: DctP family TRAP transporter solute-binding subunit [K11688]
ERJ70_14600: DctP family TRAP transporter solute-binding subunit [K11688]
ERJ70_07950: TRAP transporter small permease subunit [K11689]
ERJ70_14595: TRAP transporter small permease subunit [K11689]
ERJ70_07955: TRAP transporter large permease subunit [K11690]
ERJ70_14590: TRAP transporter large permease subunit [K11690]
ERJ70_07395: HAMP domain-containing protein [K07718; EC 2.7.13.3]
ERJ70_07450: HAMP domain-containing protein [K07718; EC 2.7.13.3]
ERJ70_14685: HAMP domain-containing protein [K07718; EC 2.7.13.3]
ERJ70_15405: HAMP domain-containing protein [K07718; EC 2.7.13.3]
ERJ70_16580: HAMP domain-containing protein [K07718; EC 2.7.13.3]
ERJ70_07400: response regulator [K07720]
ERJ70_07455: response regulator [K07720]
ERJ70_14680: response regulator [K07720]
ERJ70_16585: response regulator [K07720]
ERJ70_07760: cytochrome ubiquinol oxidase subunit I [K00425; EC 7.1.1.7]
ERJ70_08115: cytochrome ubiquinol oxidase subunit I [K00425; EC 7.1.1.7]
ERJ70_07765: hypothetical protein [K00426; EC 7.1.1.7]
ERJ70_08120: cytochrome d ubiquinol oxidase subunit II [K00426; EC 7.1.1.7]
ERJ70_02730: low molecular weight phosphotyrosine protein phosphatase [K25307; EC 3.1.3.48]
ERJ70_16700: UDP-N-acetylglucosamine 2-epimerase (non-hydrolyzing) [K01791; EC 5.1.3.14]
ERJ70_17175: UDP-N-acetylglucosamine 2-epimerase (non-hydrolyzing) [K01791; EC 5.1.3.14]
ERJ70_16730: nucleotide sugar dehydrogenase [K02472; EC 1.1.1.336]
flgM (ERJ70_14475): flagellar biosynthesis anti-sigma factor FlgM [K02398]
